Anthocyanin biosynthesis in Amylolactobacillus amylotrophicus DSM 20534
Subsystem of Lactobacillus amylotrophicus DSM 20534 (Tjmoutinho/Lactobacillus), a genome-scale metabolic model of Amylolactobacillus amylotrophicus DSM 20534. It holds 6 reactions and 1 gene.
The model file names no subsystems; reactions are grouped by the subsystem or pathway that their identifiers have in BiGG, VMH, KEGG or MetaCyc, so a group may be only a fragment of its pathway.

1. hydroxycinnamoyl-CoA:anthocyanidin 3,5-diglucoside 5-O-glucoside-6'''-O-hydroxycinnamoyltransferase, EC 2.3.1.153
   4-Coumaroyl-CoA + Pelargonin ⇌ CoA + Pelargonidin 3-O-beta-D-glucoside 5-O-(6-coumaroyl-beta-D-glucoside)  (cytosol)
   Genes: 1423722_._3_._peg_._814

2. hydroxycinnamoyl-CoA:anthocyanidin 3,5-diglucoside 5-O-glucoside-6'''-O-hydroxycinnamoyltransferase, EC 2.3.1.153
   Caffeoyl-CoA + Cyanin ⇌ CoA + Cyanidin 3-glucoside 5-caffeoylglucoside  (cytosol)
   Genes: 1423722_._3_._peg_._814

3. hydroxycinnamoyl-CoA:anthocyanidin 3,5-diglucoside 5-O-glucoside-6'''-O-hydroxycinnamoyltransferase, EC 2.3.1.153
   Caffeoyl-CoA + Delphin ⇌ CoA + Delphinidin 3-glucoside 5-caffoyl-glucoside  (cytosol)
   Genes: 1423722_._3_._peg_._814

4. hydroxycinnamoyl-CoA:anthocyanidin 3,5-diglucoside 5-O-glucoside-6'''-O-hydroxycinnamoyltransferase, EC 2.3.1.153
   4-Coumaroyl-CoA + Delphin ⇌ CoA + Delphinidin 3-O-beta-D-glucoside 5-O-(6-coumaroyl-beta-D-glucoside)  (cytosol)
   Genes: 1423722_._3_._peg_._814

5. hydroxycinnamoyl-CoA:anthocyanidin 3,5-diglucoside 5-O-glucoside-6'''-O-hydroxycinnamoyltransferase, EC 2.3.1.153
   Caffeoyl-CoA + Pelargonin ⇌ CoA + Pelargonidin 3-glucoside 5-caffeoylglucoside  (cytosol)
   Genes: 1423722_._3_._peg_._814

6. hydroxycinnamoyl-CoA:anthocyanidin 3,5-diglucoside 5-O-glucoside-6'''-O-hydroxycinnamoyltransferase, EC 2.3.1.153
   4-Coumaroyl-CoA + Cyanin ⇌ CoA + Cyanidin 3-O-beta-D-glucoside 5-O-(6-coumaroyl-beta-D-glucoside)  (cytosol)
   Genes: 1423722_._3_._peg_._814